Pathway: Alanine, aspartate and glutamate metabolism - Poriferisphaera corsica
KEGG pathway pcor00250
Organism: Poriferisphaera corsica (Prokaryotes > Bacteria > Planctomycetota > Poriferisphaera)
Derived from the reference map by orthology, which does not show that the pathway is active here.
Class: Metabolism > Amino acid metabolism

## Reactions
  L-Glutamate => 4-Aminobutanoate. L-Glutamate <=> 4-Aminobutanoate + CO2 (R00261, EC 4.1.1.15). Catalysed by glutamate decarboxylase: gadB (KS4_14240).
  L-Glutamate <=> Ammonia + 2-Oxoglutarate. L-Glutamate + NAD+ + H2O <=> 2-Oxoglutarate + Ammonia + NADH + H+ (R00243, EC 1.4.1.3). Catalysed by glutamate dehydrogenase (NAD(P)+): gdhA (KS4_18670).
  L-Glutamate <=> Ammonia + 2-Oxoglutarate. L-Glutamate + NADP+ + H2O <=> 2-Oxoglutarate + Ammonia + NADPH + H+ (R00248, EC 1.4.1.13, 1.4.1.3). Catalysed by glutamate dehydrogenase (NAD(P)+): gdhA; glutamate synthase (NADPH) large chain: gltB_1 (KS4_00240); glutamate synthase (NADPH) small chain: gltB_2 (KS4_00250).
  L-Glutamine + 2-Oxoglutarate => L-Glutamate. 2 L-Glutamate + NADP+ <=> L-Glutamine + 2-Oxoglutarate + NADPH + H+ (R00114, EC 1.4.1.13). Catalysed by glutamate synthase (NADPH) large chain: gltB_1; glutamate synthase (NADPH) small chain: gltB_2.
  L-Glutamate => L-Glutamine. ATP + L-Glutamate + Ammonia <=> ADP + Orthophosphate + L-Glutamine (R00253, EC 6.3.1.2). Catalysed by glutamine synthetase: glnA_1 (KS4_27120), glnA_2 (KS4_28260).
  L-Glutamine => Ammonia + L-Glutamate. L-Glutamine + H2O <=> L-Glutamate + Ammonia (R00256, EC 3.5.1.2, 6.3.5.5). Catalysed by carbamoyl-phosphate synthase large subunit: carB (KS4_07790); carbamoyl-phosphate synthase small subunit: carA (KS4_21290); phosphoribosylformylglycinamidine synthase subunit PurQ / glutaminase: purQ (KS4_19170).
  L-Glutamine => Carbamoyl phosphate. 2 ATP + L-Glutamine + HCO3- + H2O <=> 2 ADP + Orthophosphate + L-Glutamate + Carbamoyl phosphate (R00575, EC 6.3.5.5). Catalysed by carbamoyl-phosphate synthase large subunit: carB; carbamoyl-phosphate synthase small subunit: carA.
  2-Oxoglutaramate => 2-Oxoglutarate. 2-Oxoglutaramate + H2O <=> 2-Oxoglutarate + Ammonia (R00269, EC 3.5.1.3). Catalysed by omega-amidase: KS4_11610.
  L-Glutamine => D-Glucosamine 6-phosphate. L-Glutamine + D-Fructose 6-phosphate <=> L-Glutamate + D-Glucosamine 6-phosphate (R00768, EC 2.6.1.16). Catalysed by glutamine---fructose-6-phosphate transaminase (isomerizing): glmS (KS4_15040).
  L-Glutamine => 5-Phosphoribosylamine. 5-Phosphoribosylamine + Diphosphate + L-Glutamate <=> L-Glutamine + 5-Phospho-alpha-D-ribose 1-diphosphate + H2O (R01072, EC 2.4.2.14). Catalysed by amidophosphoribosyltransferase: purF (KS4_16960).
  (S)-1-Pyrroline-5-carboxylate <=> L-Glutamate. (S)-1-Pyrroline-5-carboxylate + NAD+ + 2 H2O <=> L-Glutamate + NADH + H+ (R00707, EC 1.2.1.88). Catalysed by RHH-type transcriptional regulator, proline utilization regulon repressor / proline dehydrogenase / delta 1-pyrroline-5-carboxylate dehydrogenase: rocA (KS4_03810).
  (S)-1-Pyrroline-5-carboxylate <=> L-Glutamate. (S)-1-Pyrroline-5-carboxylate + NADP+ + 2 H2O <=> L-Glutamate + NADPH + H+ (R00708, EC 1.2.1.88). Catalysed by RHH-type transcriptional regulator, proline utilization regulon repressor / proline dehydrogenase / delta 1-pyrroline-5-carboxylate dehydrogenase: rocA.
  Pyruvate => L-Alanine. L-Alanine + NAD+ + H2O <=> Pyruvate + Ammonia + NADH + H+ (R00396, EC 1.4.1.1). Catalysed by alanine dehydrogenase: ald2 (KS4_31130).
  2-Oxosuccinamate => Oxaloacetate. 2-Oxosuccinamate + H2O <=> Oxaloacetate + Ammonia (R00348, EC 3.5.1.3). Catalysed by omega-amidase: KS4_11610.
  L-Aspartate <=> Oxaloacetate. L-Aspartate + 2-Oxoglutarate <=> Oxaloacetate + L-Glutamate (R00355, EC 2.6.1.1). Catalysed by aspartate aminotransferase: aspC (KS4_11950).
  L-Aspartate => Oxaloacetate. L-Aspartate + H2O + Oxygen <=> Oxaloacetate + Ammonia + Hydrogen peroxide (R00357, EC 1.4.3.16). Catalysed by L-aspartate oxidase: nadB (KS4_16350).
  L-Asparagine => L-Aspartate. L-Asparagine + H2O <=> L-Aspartate + Ammonia (R00485, EC 3.5.1.1). Catalysed by L-asparaginase: ansB (KS4_17970).
  L-Aspartate <=> L-Asparagine. ATP + L-Aspartate + L-Glutamine + H2O <=> AMP + Diphosphate + L-Asparagine + L-Glutamate (R00578, EC 6.3.5.4). Catalysed by asparagine synthase (glutamine-hydrolysing): asnB_1 (KS4_16650), asnB_2 (KS4_31590).
  L-Aspartate => N6-(1,2-Dicarboxyethyl)-AMP. GTP + IMP + L-Aspartate <=> GDP + Orthophosphate + N6-(1,2-Dicarboxyethyl)-AMP (R01135, EC 6.3.4.4). Catalysed by adenylosuccinate synthase: purA (KS4_28580).
  N6-(1,2-Dicarboxyethyl)-AMP => Fumarate. N6-(1,2-Dicarboxyethyl)-AMP <=> Fumarate + AMP (R01083, EC 4.3.2.2). Catalysed by adenylosuccinate lyase: purB (KS4_27840).
  L-Aspartate => N-Carbamoyl-L-aspartate. Carbamoyl phosphate + L-Aspartate <=> Orthophosphate + N-Carbamoyl-L-aspartate (R01397, EC 2.1.3.2). Catalysed by aspartate carbamoyltransferase catalytic subunit: pyrB (KS4_15660).
  L-Aspartate => N-(L-Arginino)succinate. ATP + L-Citrulline + L-Aspartate <=> AMP + Diphosphate + N-(L-Arginino)succinate (R01954, EC 6.3.4.5). Catalysed by argininosuccinate synthase: argG (KS4_32170).
  N-(L-Arginino)succinate => Fumarate. N-(L-Arginino)succinate <=> Fumarate + L-Arginine (R01086, EC 4.3.2.1). Catalysed by argininosuccinate lyase: KS4_31630.
